S-adenosylmethioninamine biosynthesis in Lentzea flaviverrucosa

Class: Amine and polyamine biosynthesis. Proteins placed by automatic annotation (unreviewed entries).

Sub-pathway: S-adenosylmethioninamine from S-adenosyl-L-methionine
Step 1 of 1: adenosylmethionine decarboxylase (EC 4.1.1.50). Genes: speH (SAMN05216195_109140, A0A1H9UVZ0)
  S-adenosyl-L-methionine + H(+) = S-adenosyl 3-(methylsulfanyl)propylamine + CO2 [RHEA:15981]
